Pathway: Aminoacyl-tRNA biosynthesis - Meiothermus taiwanensis
KEGG pathway mtai00970
Organism: Meiothermus taiwanensis (Prokaryotes > Bacteria > Deinococcota > Meiothermus)
Projected from a reference pathway through KEGG orthologs, so not all of it need apply to this organism.
Class: Genetic Information Processing > Translation

[Reactions]
- L-Tyrosine => L-Tyrosyl-tRNA(Tyr). ATP + L-Tyrosine + tRNA(Tyr) <=> AMP + Diphosphate + L-Tyrosyl-tRNA(Tyr) (R02918, EC 6.1.1.1). Catalysed by tyrosyl-tRNA synthetase: Mtai_v1c21910.
- L-Alanine => L-Alanyl-tRNA. ATP + L-Alanine + tRNA(Ala) <=> AMP + Diphosphate + L-Alanyl-tRNA (R03038, EC 6.1.1.7). Catalysed by alanyl-tRNA synthetase: Mtai_v1c26250, Mtai_v1c26300.
- L-Arginine => L-Arginyl-tRNA(Arg). ATP + L-Arginine + tRNA(Arg) <=> AMP + Diphosphate + L-Arginyl-tRNA(Arg) (R03646, EC 6.1.1.19). Catalysed by arginyl-tRNA synthetase: Mtai_v1c25230.
- L-Aspartate => L-Aspartyl-tRNA(Asn). ATP + L-Aspartate + tRNA(Asn) <=> AMP + Diphosphate + L-Aspartyl-tRNA(Asn) (R03647, EC 6.1.1.23). Catalysed by nondiscriminating aspartyl-tRNA synthetase: Mtai_v1c07810.
- L-Asparagine => L-Asparaginyl-tRNA(Asn). ATP + L-Asparagine + tRNA(Asn) <=> AMP + Diphosphate + L-Asparaginyl-tRNA(Asn) (R03648, EC 6.1.1.22). Catalysed by asparaginyl-tRNA synthetase: Mtai_v1c08680.
- L-Asparaginyl-tRNA(Asn) => L-Aspartyl-tRNA(Asn). L-Asparaginyl-tRNA(Asn) + L-Glutamate + Orthophosphate + ADP <=> L-Aspartyl-tRNA(Asn) + L-Glutamine + ATP + H2O (R04212, EC 6.3.5.6). Catalysed by aspartyl-tRNA(Asn)/glutamyl-tRNA(Gln) amidotransferase subunit A: Mtai_v1c14690; aspartyl-tRNA(Asn)/glutamyl-tRNA(Gln) amidotransferase subunit B: Mtai_v1c00460; aspartyl-tRNA(Asn)/glutamyl-tRNA(Gln) amidotransferase subunit C: Mtai_v1c12510.
- L-Cysteine => L-Cysteinyl-tRNA(Cys). ATP + L-Cysteine + tRNA(Cys) <=> AMP + Diphosphate + L-Cysteinyl-tRNA(Cys) (R03650, EC 6.1.1.16). Catalysed by cysteinyl-tRNA synthetase: Mtai_v1c11550.
- L-Glutamine => Glutaminyl-tRNA. ATP + L-Glutamine + tRNA(Gln) <=> AMP + Diphosphate + Glutaminyl-tRNA (R03652, EC 6.1.1.18). Catalysed by glutaminyl-tRNA synthetase: Mtai_v1c12040.
- Glutaminyl-tRNA => L-Glutamyl-tRNA(Gln). Glutaminyl-tRNA + L-Glutamate + Orthophosphate + ADP <=> L-Glutamyl-tRNA(Gln) + L-Glutamine + ATP + H2O (R03905, EC 6.3.5.7). Catalysed by aspartyl-tRNA(Asn)/glutamyl-tRNA(Gln) amidotransferase subunit A: Mtai_v1c14690; aspartyl-tRNA(Asn)/glutamyl-tRNA(Gln) amidotransferase subunit B: Mtai_v1c00460; aspartyl-tRNA(Asn)/glutamyl-tRNA(Gln) amidotransferase subunit C: Mtai_v1c12510.
- Glycine => Glycyl-tRNA(Gly). ATP + Glycine + tRNA(Gly) <=> AMP + Diphosphate + Glycyl-tRNA(Gly) (R03654, EC 6.1.1.14). Catalysed by glycyl-tRNA synthetase: Mtai_v1c11080.
- L-Histidine => L-Histidyl-tRNA(His). ATP + L-Histidine + tRNA(His) <=> AMP + Diphosphate + L-Histidyl-tRNA(His) (R03655, EC 6.1.1.21). Catalysed by histidyl-tRNA synthetase: Mtai_v1c14000.
- L-Isoleucine => L-Isoleucyl-tRNA(Ile). ATP + L-Isoleucine + tRNA(Ile) <=> AMP + Diphosphate + L-Isoleucyl-tRNA(Ile) (R03656, EC 6.1.1.5). Catalysed by isoleucyl-tRNA synthetase: Mtai_v1c16150.
- L-Leucine => L-Leucyl-tRNA. ATP + L-Leucine + tRNA(Leu) <=> AMP + Diphosphate + L-Leucyl-tRNA (R03657, EC 6.1.1.4). Catalysed by leucyl-tRNA synthetase: Mtai_v1c18750.
- L-Lysine => L-Lysyl-tRNA. ATP + L-Lysine + tRNA(Lys) <=> AMP + Diphosphate + L-Lysyl-tRNA (R03658, EC 6.1.1.6). Catalysed by lysyl-tRNA synthetase, class II: Mtai_v1c14780.
- L-Methionine => L-Methionyl-tRNA. ATP + L-Methionine + tRNA(Met) <=> AMP + Diphosphate + L-Methionyl-tRNA (R03659, EC 6.1.1.10). Catalysed by methionyl-tRNA synthetase: Mtai_v1c16250.
- L-Methionyl-tRNA + 10-Formyltetrahydrofolate <=> Tetrahydrofolate + N-Formylmethionyl-tRNA (R03940, EC 2.1.2.9). Catalysed by methionyl-tRNA formyltransferase: Mtai_v1c21180.
- L-Phenylalanine => L-Phenylalanyl-tRNA(Phe). ATP + L-Phenylalanine + tRNA(Phe) <=> AMP + Diphosphate + L-Phenylalanyl-tRNA(Phe) (R03660, EC 6.1.1.20). Catalysed by phenylalanyl-tRNA synthetase alpha chain: Mtai_v1c22790; phenylalanyl-tRNA synthetase beta chain: Mtai_v1c22780.
- L-Proline => L-Prolyl-tRNA(Pro). ATP + L-Proline + tRNA(Pro) <=> AMP + Diphosphate + L-Prolyl-tRNA(Pro) (R03661, EC 6.1.1.15). Catalysed by prolyl-tRNA synthetase: Mtai_v1c03930.
- L-Serine => L-Seryl-tRNA(Ser). ATP + L-Serine + tRNA(Ser) <=> AMP + Diphosphate + L-Seryl-tRNA(Ser) (R03662, EC 6.1.1.11). Catalysed by seryl-tRNA synthetase: Mtai_v1c12520.
- L-Threonine => L-Threonyl-tRNA(Thr). ATP + L-Threonine + tRNA(Thr) <=> AMP + Diphosphate + L-Threonyl-tRNA(Thr) (R03663, EC 6.1.1.3). Catalysed by threonyl-tRNA synthetase: Mtai_v1c17270.
- L-Tryptophan => L-Tryptophanyl-tRNA(Trp). ATP + L-Tryptophan + tRNA(Trp) <=> AMP + Diphosphate + L-Tryptophanyl-tRNA(Trp) (R03664, EC 6.1.1.2). Catalysed by tryptophanyl-tRNA synthetase: Mtai_v1c06890.
- L-Valine => L-Valyl-tRNA(Val). ATP + L-Valine + tRNA(Val) <=> AMP + Diphosphate + L-Valyl-tRNA(Val) (R03665, EC 6.1.1.9). Catalysed by valyl-tRNA synthetase: Mtai_v1c21680.
- L-Aspartate => L-Aspartyl-tRNA(Asp). tRNA(Asp) + L-Aspartate + ATP <=> L-Aspartyl-tRNA(Asp) + Diphosphate + AMP (R05577, EC 6.1.1.12, 6.1.1.23). Catalysed by aspartyl-tRNA synthetase: Mtai_v1c13990; nondiscriminating aspartyl-tRNA synthetase: Mtai_v1c07810.
- L-Glutamate => L-Glutamyl-tRNA(Glu). tRNA(Glu) + L-Glutamate + ATP <=> L-Glutamyl-tRNA(Glu) + Diphosphate + AMP (R05578, EC 6.1.1.17). Catalysed by glutamyl-tRNA synthetase: Mtai_v1c05580.
- L-Serine => L-Seryl-tRNA(Sec). ATP + L-Serine + tRNA(Sec) <=> AMP + Diphosphate + L-Seryl-tRNA(Sec) (R08218, EC 6.1.1.11). Catalysed by seryl-tRNA synthetase: Mtai_v1c12520.

[Other genes on the map]
- Mtai_v1t370: tRNA-Ala [K14218]
- Mtai_v1t150: tRNA-Ala [K14218]
- Mtai_v1t170: tRNA-Ala [K14218]
- Mtai_v1t270: tRNA-Arg [K14219]
- Mtai_v1t470: tRNA-Arg [K14219]
- Mtai_v1t010: tRNA-Arg [K14219]
- Mtai_v1t130: tRNA-Arg [K14219]
- Mtai_v1t120: tRNA-Asn [K14220]
- Mtai_v1t380: tRNA-Asp [K14221]
- Mtai_v1t070: tRNA-Cys [K14222]
- Mtai_v1t190: tRNA-Gln [K14223]
- Mtai_v1t430: tRNA-Gln [K14223]
- Mtai_v1t420: tRNA-Glu [K14224]
- Mtai_v1t090: tRNA-Glu [K14224]
- Mtai_v1t260: tRNA-Gly [K14225]
- Mtai_v1t320: tRNA-Gly [K14225]
- Mtai_v1t020: tRNA-Gly [K14225]
- Mtai_v1t140: tRNA-Gly [K14225]
- Mtai_v1t200: tRNA-His [K14226]
- Mtai_v1t050: tRNA-Ile [K14227]
- Mtai_v1t290: tRNA-Leu [K14228]
- Mtai_v1t210: tRNA-Leu [K14228]
- Mtai_v1t440: tRNA-Leu [K14228]
- Mtai_v1t340: tRNA-Leu [K14228]
- Mtai_v1t160: tRNA-Leu [K14228]
- Mtai_v1t080: tRNA-Lys [K14229]
- Mtai_v1t240: tRNA-Lys [K14229]
- Mtai_v1t220: tRNA-Met [K14230]
- Mtai_v1t230: tRNA-Met [K14230]
- Mtai_v1t400: tRNA-Met [K14230]
- Mtai_v1t410: tRNA-Met [K14230]
- Mtai_v1t390: tRNA-Phe [K14231]
- Mtai_v1t250: tRNA-Pro [K14232]
- Mtai_v1t040: tRNA-Pro [K14232]
- Mtai_v1t280: tRNA-Pro [K14232]
- Mtai_v1t460: tRNA-Ser [K14233]
- Mtai_v1t450: tRNA-Ser [K14233]
- Mtai_v1t180: tRNA-Ser [K14233]
- Mtai_v1t360: tRNA-Ser [K14233]
- Mtai_v1t300: tRNA-Thr [K14234]
- Mtai_v1t350: tRNA-Thr [K14234]
- Mtai_v1t330: tRNA-Thr [K14234]
- Mtai_v1t110: tRNA-Trp [K14235]
- Mtai_v1t310: tRNA-Tyr [K14236]
- Mtai_v1t100: tRNA-Val [K14237]
- Mtai_v1t060: tRNA-Val [K14237]
- Mtai_v1t030: tRNA-Val [K14237]
